Protein biosynthesis > ribosome biogenesis > large ribosomal subunit (LSU) > LSU proteome > component RPL40
Solanum tuberosum, MapMan bin assignment (PLAZA 5.0)

Identifier: 17.1.2.1.43
Parent bin: Protein biosynthesis > ribosome biogenesis > large ribosomal subunit (LSU) > LSU proteome

Genes assigned to this bin (5):
- PGSC0003DMG400005862
- PGSC0003DMG400012238
- PGSC0003DMG400018533
- PGSC0003DMG400005466
- PGSC0003DMG400000128
